EMBL GEMs Saccharomonospora paurometabolica YIM 90007: genome-scale metabolic model of Saccharomonospora paurometabolica YIM 90007
Built automatically with CarveMe from the RefSeq genome (Machado et al. 2018, PMID 30192979).

The model has 1444 reactions, 1061 metabolites and 788 genes. Metabolites by compartment: cytosol 802, extracellular space 138, periplasm 121.
The model file names no subsystems; reactions are grouped by the subsystem or pathway that their identifiers have in BiGG, VMH, KEGG or MetaCyc, so a group may be only a fragment of its pathway.

Subsystems (reactions, genes):
- Exchange and demand reactions: 143, 0
- Cofactor and Prosthetic Group Biosynthesis: 120, 96
- Cell Envelope Biosynthesis: 99, 41
- Transport, Inner Membrane: 96, 41
- Alternate Carbon Metabolism: 90, 83
- Nucleotide Salvage Pathway: 86, 60
- Transport: 74, 54
- Glycerophospholipid metabolism: 73, 14
- Membrane Lipid Metabolism: 42, 23
- Arginine and proline metabolism: 37, 33
- Transport, extracellular: 34, 28
- Transport, Outer Membrane Porin: 31, 0
- Inorganic Ion Transport and Metabolism: 24, 17
- Purine and Pyrimidine Biosynthesis: 22, 26
- Reactions with no subsystem: 21, 15
- Tyrosine, Tryptophan, and Phenylalanine Metabolism: 19, 19
- Oxidative Phosphorylation: 19, 33
- Methionine Metabolism: 18, 18
- Glycolysis / Gluconeogenesis: 18, 28
- Valine, leucine, and isoleucine metabolism: 16, 17
- Citric Acid Cycle: 13, 21
- Folate Metabolism: 13, 18
- Threonine and Lysine Metabolism: 12, 15
- Histidine metabolism: 11, 12
- Fatty Acid Metabolism: 11, 6
- Carbohydrates and related molecules: 10, 6
- Membrane Metabolism: 10, 3
- Murein Recycling: 9, 4
- Pentose phosphate pathway: 9, 12
- Cysteine Metabolism: 8, 13
- Redox Metabolism: 8, 7
- Transport, Outer Membrane: 7, 0
- Tyrosine metabolism: 7, 4
- Aromatic Compounds Degradation, B Ketoadipate pathway: 7, 6
- Pyruvate metabolism: 7, 10
- Vitamins and Cofactor Biosynthesis: 7, 5
- Nitrogen metabolism: 7, 6
- Amino acids and related molecules: 7, 5
- Glycine and Serine Metabolism: 7, 14
- Phosphate and sulfur: 7, 1
- Anaplerotic Reactions: 7, 8
- PHAs Metabolism: 6, 1
- Lysine metabolism: 6, 4
- Fatty acid activation: 6, 6
- Xylan Metabolism: 6, 2
- Lipids: 5, 5
- Alanine and Aspartate Metabolism: 5, 6
- Polyprenyl Metabolism: 5, 2
- Sulfur metabolism: 5, 2
- Murein Biosynthesis: 5, 4
- TCA cycle: 4, 7
- Methylglyoxal Metabolism: 4, 5
- Aromatic Compound degradation: 4, 2
- 4 hydroxyphenylacetate catabolism: 4, 3
- Valine, leucine and isoleucine degradation: 4, 3
- Galactose metabolism: 4, 1
- Lipopolysaccharide Biosynthesis / Recycling: 4, 0
- Glycolysis: 3, 2
- Fatty Acid Degradation: 3, 8
- Butanoate metabolism: 3, 3
- Glycerolipid metabolism: 3, 4
- Starch and sucrose metabolism: 3, 3
- Membrane bioenergetics: 3, 2
- Pyrimidine metabolism: 3, 2
- Glutamate metabolism: 3, 5
- Glyoxylate Metabolism: 3, 2
- Propanoate metabolism: 2, 6
- Nucleotides and nucleic acids: 2, 1
- Nucleotide Metabolism: 2, 2
- Purine synthesis: 2, 1
- Glycine, serine and threonine metabolism: 2, 3
- Putative Transporters: 2, 1
- Riboflavin metabolism: 2, 1
- Glucan Metabolism: 2, 1
- Glyoxylate and dicarboxylate metabolism: 2, 3
- Central Metabolism: 2, 3
- Channel-type facilitator: 2, 6
- Biomass and maintenance functions: 2, 3
- Amino Acid Metabolism: 2, 4
- Gluconeogenesis: 2, 3
- Pentose and glucuronate interconversions: 2, 3
- Cofactor Metabolism: 2, 2
- Benzoate degradation: 1, 1
- Aminosugars metabolism: 1, 1
- Carbohydrate Metabolism: 1, 0
- Thiamine metabolism: 1, 1
- Coenzymes and prosthetic groups: 1, 1
- IMP Biosynthesis: 1, 3
- Ubiquinone Biosynthesis: 1, 1
- Urea cycle/amino group metabolism: 1, 1
- Alternate Carbon and Nitrogen source, Amines and Polyamines Metabolism: 1, 1
- Cellulose Metabolism: 1, 0
- Other Amino Acid Metabolism: 1, 2
- Secondary transporters: 1, 0
- Folate biosynthesis: 1, 0
- UTP/CTP de novo Synthesis: 1, 1
- Phenylacetyl-CoA pathway: 1, 3
- Respiratory chain: 1, 2
- One carbon pool by folate: 1, 1
- Glutathione metabolism: 1, 1
- Terpenoid backbone biosynthesis: 1, 1
- Glycine, serine, alanine, and threonine metabolism: 1, 1
- Laminarine Metabolism: 1, 1
- Photosynthesis: 1, 1
- Inositol phosphate metabolism: 1, 2
- 1 2 Propanediol Catabolism: 1, 0
- NAD Metabolism: 1, 1
- Nicotinate and nicotinamide metabolism: 1, 1
- Purine metabolism: 1, 1
- Other: 1, 0
- Phenylalanine metabolism: 1, 5
- Respiration: 1, 1
- CoA Biosynthesis: 1, 1
- Vitamin B6 metabolism: 1, 1
- Pyridoxine Metabolism: 1, 1
- ATP-driven transport: 1, 3
- Nucleotides: 1, 2
- Oxidoreduction of electron transfer metabolites: 1, 1
- SUCC transport: 1, 1
- Energy Metabolism: 1, 1
- FUM transport: 1, 0
- Cofactor and Prosthetic Group Metabolism: 1, 4
- Tryptophan metabolism: 1, 3
- Aminosugar metabolism: 1, 1

Biomass reaction Biomass reaction: 0.000215957 10-Formyltetrahydrofolate + 0.497466 L-Alanine + 0.000215957 S-Adenosyl-L-methionine + 0.286451 L-Arginine + 0.233442 L-Asparagine + 0.233442 L-Aspartate + 52.4155 ATP + 0.00504062 Calcium + 0.00504062 Chloride + 0.000557809 Coenzyme A + 9.68419e-05 Co2+ + 0.129292 CTP + 0.000686609 Cu2+ + 0.0886878 L-Cysteine + 0.0253397 DATP + 0.0261638 DCTP + 0.0261638 DGTP + 0.0253397 DTTP + 0.000215957 Flavin adenine dinucleotide oxidized + 0.00650293 Fe2+ + 0.00756142 Fe3+ + 0.254849 L-Glutamine + 0.254849 L-Glutamate + 0.59329 Glycine + 0.208303 GTP + 47.0666 H2O + 0.0917461 L-Histidine + 0.281354 L-Isoleucine + 0.189029 Potassium + 0.436303 L-Leucine + 0.332324 L-Lysine + 0.148832 L-Methionine + 0.00840103 Magnesium + 0.000215957 5,10-Methylenetetrahydrofolate + 0.000669178 Mn2+ + 9.68419e-05 Menaquinol 8 + 0.00177318 Nicotinamide adenine dinucleotide + 0.000432883 Nicotinamide adenine dinucleotide phosphate + 0.179414 L-Phenylalanine + 0.214074 L-Proline + 0.000215957 Pyridoxal 5'-phosphate + 0.000215957 Riboflavin + 0.208977 L-Serine + 0.004201 Sulfate + 0.000215957 5,6,7,8-Tetrahydrofolate + 0.000215957 Thiamine diphosphate + 0.245675 L-Threonine + 0.0550478 L-Tryptophan + 0.133541 L-Tyrosine + 0.0968419 Undecaprenyl-diphospho-N-acetylmuramoyl-(N-acetylglucosamine)-L-ala-D-glu-meso-2,6-diaminopimeloyl-D-ala-D-ala + 0.139553 UTP + 0.409798 L-Valine + 0.000330231 Zinc => 52.2462 ADP + 52.2462 H+ + 52.242 Phosphate + 0.749462 Diphosphate